A KEGG organism pathway
Organism: Lolium perenne (perennial ryegrass) (Eukaryotes > Plants > Monocots > Grass family)
Derived from the reference map by orthology, which does not show that the pathway is active here.

[Reaction sequence 1]
(1) D-Glucose 1-phosphate => UDP-glucose. UTP + D-Glucose 1-phosphate <=> Diphosphate + UDP-glucose (R00289, EC 2.7.7.9). Catalysed by UTP---glucose-1-phosphate uridylyltransferase: 127319946.
(2) UDP-glucose => UDP-6-sulfoquinovose. UDP-glucose + Sulfite <=> UDP-6-sulfoquinovose + H2O (R05775, EC 3.13.1.1). Catalysed by UDP-sulfoquinovose synthase: 127327747.
(3) UDP-6-sulfoquinovose + 1,2-Diacyl-sn-glycerol => Sulfoquinovosyldiacylglycerol. UDP-6-sulfoquinovose + 1,2-Diacyl-sn-glycerol <=> Sulfoquinovosyldiacylglycerol + UDP (R06867). Catalysed by sulfoquinovosyltransferase: 127325828.

[Further reactions]
- (2R)-3-Sulfolactate <=> 3-Sulfopyruvate. (2R)-3-Sulfolactate + NAD+ <=> 3-Sulfopyruvate + NADH + H+ (R07136, EC 1.1.1.37). Catalysed by malate dehydrogenase: 127300519, 127335844; malate dehydrogenase: 127292626, 127301695, 127326333, 127327740, 127343139.

The pathway described above: Sulfoquinovose metabolism - Lolium perenne (perennial ryegrass)
KEGG pathway lper00566

[Modules complete in this genome]
- Sulfoquinovosyldiacylglycerol (SQDG) biosynthesis, glucose-1P => SQDG (M01048)
